Chorismate biosynthesis in Pandoraea terrae

Class: Metabolic intermediate biosynthesis. Proteins placed by automatic annotation (unreviewed entries).

Sub-pathway: chorismate from D-erythrose 4-phosphate and phosphoenolpyruvate
Step 1 of 7: 3-deoxy-7-phosphoheptulonate synthase (EC 2.5.1.54). Genes: PTE30175_05084 (A0A5E4Z862)
  D-erythrose 4-phosphate + phosphoenolpyruvate + H2O = 7-phospho-2-dehydro-3-deoxy-D-arabino-heptonate + phosphate [RHEA:14717]
Step 2 of 7: 3-dehydroquinate synthase (EC 4.2.3.4). Genes: aroB (PTE30175_04753, A0A5E4YY86)
  7-phospho-2-dehydro-3-deoxy-D-arabino-heptonate = 3-dehydroquinate + phosphate [RHEA:21968]
Step 3 of 7: 3-dehydroquinate dehydratase (EC 4.2.1.10). Genes: aroQ_2 (PTE30175_00667, A0A5E4SBJ3), aroQ (PTE30175_04619, A0A5E4YRR2)
  3-dehydroquinate = 3-dehydroshikimate + H2O [RHEA:21096]
Step 4 of 7: shikimate dehydrogenase (NADP(+)) (EC 1.1.1.25). Genes: aroE (PTE30175_00666, A0A5E4SER5), aroE (PTE30175_04627, A0A5E4YRV3), PTE30175_04866 (A0A5E4Z1A2)
  shikimate + NADP(+) = 3-dehydroshikimate + NADPH + H(+) [RHEA:17737]
Step 5 of 7: shikimate kinase (EC 2.7.1.71). Genes: aroK (PTE30175_01986, A0A5E4UHW1), pilQ (PTE30175_04752, A0A5E4YWZ0)
  shikimate + ATP = 3-phosphoshikimate + ADP + H(+) [RHEA:13121]
Step 6 of 7: 3-phosphoshikimate 1-carboxyvinyltransferase (EC 2.5.1.19). Genes: aroA (PTE30175_00180, A0A5E4RH58)
  3-phosphoshikimate + phosphoenolpyruvate = 5-O-(1-carboxyvinyl)-3-phosphoshikimate + phosphate [RHEA:21256]
Step 7 of 7: chorismate synthase (EC 4.2.3.5). Genes: aroC (PTE30175_03303, A0A5E4WPX3)
  5-O-(1-carboxyvinyl)-3-phosphoshikimate = chorismate + phosphate [RHEA:21020]
